Organism: Glycine max
Source: MapMan bin assignment (PLAZA 5.0)

Genes assigned to this bin (1):
- LOC100500662 (RWD, IBR and zinc finger domain-containing protein)

MapMan bin: Protein homeostasis > ubiquitin-proteasome system > ubiquitin-fold protein conjugation > ubiquitin conjugation (ubiquitylation) > ubiquitin-ligase E3 activities > RBR-type E3 ligase activities > E3 ubiquitin ligase (ARA54)
Identifier: 19.2.2.1.4.4.2
Parent bin: Protein homeostasis > ubiquitin-proteasome system > ubiquitin-fold protein conjugation > ubiquitin conjugation (ubiquitylation) > ubiquitin-ligase E3 activities > RBR-type E3 ligase activities
